One subsystem of EMBL GEMs Oceanospirillum linum ATCC 11336, a genome-scale metabolic model of Oceanospirillum linum ATCC 11336: 3 reactions and 2 genes.
The model file names no subsystems; reactions are grouped by the subsystem or pathway that their identifiers have in BiGG, VMH, KEGG or MetaCyc, so a group may be only a fragment of its pathway.

1. HSDx, EC 1.1.1.3
   L-Homoserine + NAD+ <=> L-Aspartate 4-semialdehyde + H+ + NADH  (cytosol)
   Genes: WP_077243219.1

2. L-allo-Threonine Aldolase, EC 4.1.2.5
   L-Allo-threonine => Acetaldehyde + Glycine  (cytosol)
   Genes: WP_078320861.1

3. Threonine aldolase, EC 4.1.2.5
   L-Threonine => Acetaldehyde + Glycine  (cytosol)
   Genes: WP_078320861.1

Genes: WP_077243219.1, WP_078320861.1

Subsystem: Glycine, serine, alanine, and threonine metabolism